KBase model GCF_000023965.1: Fatty acid elongation
Organism: Halomicrobium mukohataei DSM 12286
19 reactions and 9 genes.
The model file names no subsystems; reactions are grouped by the subsystem or pathway that their identifiers have in BiGG, VMH, KEGG or MetaCyc, so a group may be only a fragment of its pathway.

- NAD + (S)-3-Hydroxyhexadecanoyl-CoA ⇌ NADH + H+ + 3-Oxopalmitoyl-CoA in the cytosol. (S)-3-Hydroxyhexadecanoyl-CoA:NAD+ oxidoreductase (EC 1.1.1.211, 1.1.1.35), encoded by HMUK_RS14100 and HMUK_RS09935 and HMUK_RS12975.
- Acetyl-CoA + Myristoyl-CoA ⇌ CoA + 3-Oxopalmitoyl-CoA in the cytosol. myristoyl-CoA:acetylCoA C-myristoyltransferase (EC 2.3.1.155, 2.3.1.16), encoded by HMUK_RS03510 and HMUK_RS11010 and HMUK_RS13610.
- Acetyl-CoA + Hexanoyl-CoA ⇌ CoA + 3-Oxooctanoyl-CoA in the cytosol. Hexanoyl-CoA:acetyl-CoA C-acyltransferase (EC 2.3.1.16), encoded by HMUK_RS03510 and HMUK_RS11010 and HMUK_RS13610.
- NAD + (S)-Hydroxyoctanoyl-CoA ⇌ NADH + H+ + 3-Oxooctanoyl-CoA in the cytosol. (S)-Hydroxyoctanoyl-CoA:NAD+ oxidoreductase (EC 1.1.1.211, 1.1.1.35), encoded by HMUK_RS14100 and HMUK_RS09935 and HMUK_RS12975.
- (S)-Hydroxydecanoyl-CoA ⇌ H2O + (2E)-Decenoyl-CoA in the cytosol. (S)-Hydroxydecanoyl-CoA hydro-lyase (EC 4.2.1.17, 4.2.1.74), encoded by HMUK_RS12270 and HMUK_RS05530 and HMUK_RS11505.
- (S)-3-Hydroxydodecanoyl-CoA ⇌ H2O + (2E)-Dodecenoyl-CoA in the cytosol. (S)-3-Hydroxydodecanoyl-CoA hydro-lyase (EC 4.2.1.17, 4.2.1.74), encoded by HMUK_RS12270 and HMUK_RS05530 and HMUK_RS11505.
- NAD + (S)-3-Hydroxytetradecanoyl-CoA ⇌ NADH + H+ + 3-Oxotetradecanoyl-CoA in the cytosol. (S)-3-Hydroxytetradecanoyl-CoA:NAD+ oxidoreductase (EC 1.1.1.211, 1.1.1.35), encoded by HMUK_RS14100 and HMUK_RS09935 and HMUK_RS12975.
- Acetyl-CoA + Lauroyl-CoA ⇌ CoA + 3-Oxotetradecanoyl-CoA in the cytosol. Lauroyl-CoA:acetyl-CoA C-acyltransferase (EC 2.3.1.16), encoded by HMUK_RS03510 and HMUK_RS11010 and HMUK_RS13610.
- (S)-3-Hydroxyhexadecanoyl-CoA ⇌ H2O + (2E)-Hexadecenoyl-CoA in the cytosol. (S)-3-Hydroxyhexadecanoyl-CoA hydro-lyase (EC 4.2.1.17, 4.2.1.74), encoded by HMUK_RS12270 and HMUK_RS05530 and HMUK_RS11505.
- NAD + (S)-Hydroxydecanoyl-CoA ⇌ NADH + H+ + 3-Oxodecanoyl-CoA in the cytosol. (S)-Hydroxydecanoyl-CoA:NAD+ oxidoreductase (EC 1.1.1.211, 1.1.1.35), encoded by HMUK_RS14100 and HMUK_RS09935 and HMUK_RS12975.
- Acetyl-CoA + Octanoyl-CoA ⇌ CoA + 3-Oxodecanoyl-CoA in the cytosol. Octanoyl-CoA:acetyl-CoA C-acyltransferase (EC 2.3.1.16), encoded by HMUK_RS03510 and HMUK_RS11010 and HMUK_RS13610.
- (S)-Hydroxyoctanoyl-CoA ⇌ H2O + (2E)-Octenoyl-CoA in the cytosol. (S)-Hydroxyoctanoyl-CoA hydro-lyase (EC 4.2.1.17, 4.2.1.74), encoded by HMUK_RS12270 and HMUK_RS05530 and HMUK_RS11505.
- Acetyl-CoA + Decanoyl-CoA ⇌ CoA + 3-Oxododecanoyl-CoA in the cytosol. Decanoyl-CoA:acetyl-CoA C-acyltransferase (EC 2.3.1.16), encoded by HMUK_RS03510 and HMUK_RS11010 and HMUK_RS13610.
- NAD + (S)-3-Hydroxydodecanoyl-CoA ⇌ NADH + H+ + 3-Oxododecanoyl-CoA in the cytosol. (S)-3-Hydroxydodecanoyl-CoA:NAD+ oxidoreductase (EC 1.1.1.211, 1.1.1.35), encoded by HMUK_RS14100 and HMUK_RS09935 and HMUK_RS12975.
- NAD + (S)-Hydroxyhexanoyl-CoA ⇌ NADH + H+ + 3-Oxohexanoyl-CoA in the cytosol. (S)-Hydroxyhexanoyl-CoA:NAD+ oxidoreductase (EC 1.1.1.211, 1.1.1.35), encoded by HMUK_RS14100 and HMUK_RS09935 and HMUK_RS12975.
- Acetyl-CoA + Butyryl-CoA ⇌ CoA + 3-Oxohexanoyl-CoA in the cytosol. butanoyl-CoA:acetyl-CoA C-butanoyltransferase (EC 2.3.1.16, 2.3.1.9), encoded by (HMUK_RS03510 and HMUK_RS11010 and HMUK_RS13610) or HMUK_RS03510.
- (S)-3-Hydroxytetradecanoyl-CoA ⇌ H2O + (2E)-Tetradecenoyl-CoA in the cytosol. (S)-3-Hydroxytetradecanoyl-CoA hydro-lyase (EC 4.2.1.17, 4.2.1.74), encoded by HMUK_RS12270 and HMUK_RS05530 and HMUK_RS11505.
- (S)-Hydroxyhexanoyl-CoA → H2O + (2E)-Hexenoyl-CoA in the cytosol. (S)-Hydroxyhexanoyl-CoA hydro-lyase (EC 4.2.1.-, 4.2.1.17, 4.2.1.74), no gene assigned.
- 14 NADPH + Acetyl-CoA + 20 H+ + 7 Malonyl-CoA → 6 H2O + 14 NADP + 8 CoA + 7 CO2 + Palmitate in the cytosol. b-ketoacyl synthetase (palmitate, n-C16:0), no gene assigned.

Genes: HMUK_RS14100, HMUK_RS09935, HMUK_RS12975, HMUK_RS03510, HMUK_RS11010, HMUK_RS13610, HMUK_RS12270, HMUK_RS05530, HMUK_RS11505